Methane metabolism - Orbus mooreae
KEGG pathway omo00680
Organism: Orbus mooreae (Prokaryotes > Bacteria > other Gammaproteobacteria > Orbus)
Genes are placed on KEGG's reference pathway by orthology. The organism may not use every step.
Class: Metabolism > Energy metabolism

[Serine biosynthesis, glycerate-3P => serine (module M00020, complete in this genome)]
1) 3-Phospho-D-glycerate => 3-Phosphonooxypyruvate. 3-Phospho-D-glycerate + NAD+ <=> 3-Phosphonooxypyruvate + NADH + H+ (R01513, EC 1.1.1.95). Catalysed by D-3-phosphoglycerate dehydrogenase / 2-oxoglutarate reductase: serA (RHO11_09055).
2) 3-Phosphonooxypyruvate => O-Phospho-L-serine. O-Phospho-L-serine + 2-Oxoglutarate <=> 3-Phosphonooxypyruvate + L-Glutamate (R04173, EC 2.6.1.52). Catalysed by phosphoserine aminotransferase: serC (RHO11_04200).
3) O-Phospho-L-serine => L-Serine. O-Phospho-L-serine + H2O <=> L-Serine + Orthophosphate (R00582, EC 3.1.3.3). Catalysed by phosphoserine phosphatase: serB (RHO11_12470).

[Formaldehyde assimilation, ribulose monophosphate pathway (module M00345, partly present)]
1) D-Ribulose 5-phosphate + Formaldehyde => D-arabino-Hex-3-ulose 6-phosphate. Reaction R05338. No gene is listed for this step.
2) D-arabino-Hex-3-ulose 6-phosphate <=> D-Fructose 6-phosphate (R05339, EC 5.3.1.27). Catalysed by 6-phospho-3-hexuloisomerase: hxlB (RHO11_03435), hxlB (RHO11_09160), hxlB (RHO11_10585).
3) D-Fructose 6-phosphate => D-Fructose 1,6-bisphosphate. ATP + D-Fructose 6-phosphate <=> ADP + D-Fructose 1,6-bisphosphate (R00756, EC 2.7.1.11). Catalysed by 6-phosphofructokinase 1: pfkA (RHO11_08600).
4) D-Fructose 1,6-bisphosphate <=> D-Glyceraldehyde 3-phosphate. D-Fructose 1,6-bisphosphate <=> Glycerone phosphate + D-Glyceraldehyde 3-phosphate (R01068, EC 4.1.2.13). Catalysed by fructose-bisphosphate aldolase, class II: fbaA (RHO11_08460).

[Further reactions]
  Glycine => L-Serine. 5,10-Methylenetetrahydrofolate + Glycine + H2O <=> Tetrahydrofolate + L-Serine (R00945, EC 2.1.2.1). Catalysed by glycine hydroxymethyltransferase: glyA (RHO11_00120).
  2-Phospho-D-glycerate <=> Phosphoenolpyruvate. 2-Phospho-D-glycerate <=> Phosphoenolpyruvate + H2O (R00658, EC 4.2.1.11). Catalysed by enolase 1/2/3: eno (RHO11_05105).
  Phosphoenolpyruvate => Oxaloacetate. Orthophosphate + Oxaloacetate <=> H2O + Phosphoenolpyruvate + CO2 (R00345, EC 4.1.1.31). Catalysed by phosphoenolpyruvate carboxylase: ppc (RHO11_09455).
  Acetate <=> Acetyl phosphate. ATP + Acetate <=> ADP + Acetyl phosphate (R00315, EC 2.7.2.1). Catalysed by acetate kinase: RHO11_01555.
  Acetyl phosphate <=> Acetyl-CoA. Acetyl-CoA + Orthophosphate <=> CoA + Acetyl phosphate (R00230, EC 2.3.1.8). Catalysed by phosphate acetyltransferase: pta (RHO11_01560).
  D-Fructose 1,6-bisphosphate => D-Fructose 6-phosphate. D-Fructose 1,6-bisphosphate + H2O <=> D-Fructose 6-phosphate + Orthophosphate (R00762, EC 3.1.3.11). Catalysed by fructose-1,6-bisphosphatase I: fbp (RHO11_03990).
  L-Serine => 5,10-Methylenetetrahydromethanopterin. L-Serine + 5,6,7,8-Tetrahydromethanopterin <=> 5,10-Methylenetetrahydromethanopterin + Glycine + H2O (R09099, EC 2.1.2.1). Catalysed by glycine hydroxymethyltransferase: glyA.
  2-Phospho-D-glycerate <=> 3-Phospho-D-glycerate (R01518, EC 5.4.2.11, 5.4.2.12). Catalysed by 2,3-bisphosphoglycerate-dependent phosphoglycerate mutase: gpmA (RHO11_03465); 2,3-bisphosphoglycerate-independent phosphoglycerate mutase: gpmM (RHO11_10885); 2,3-bisphosphoglycerate-independent phosphoglycerate mutase: apgM (RHO11_13885).
  Formate => CO2. Formate + NAD+ <=> H+ + CO2 + NADH (R00519, EC 1.17.1.9). Catalysed by formate dehydrogenase major subunit: fdnG (RHO11_07185); formate dehydrogenase iron-sulfur subunit: fdxH (RHO11_07190); formate dehydrogenase subunit gamma: RHO11_07195.
  CO2 => Formate. CO2 + Hydrogen <=> Formate (R12754, EC 1.17.98.5). Catalysed by formate dehydrogenase (hydrogenase) / hydrogen-dependent carbon dioxide reductase: fdhF (RHO11_06255).

[Modules complete in this genome]
  Serine biosynthesis, glycerate-3P => serine (M00020)
